L-phenylalanine biosynthesis in Mucisphaera calidilacus

Class: Amino-acid biosynthesis. Proteins placed by automatic annotation (unreviewed entries).

Sub-pathway: phenylpyruvate from prephenate
Step 1 of 1: prephenate dehydratase (EC 4.2.1.51); chorismate mutase (EC 5.4.99.5). Genes: pheA (Pan265_11410, A0A518BWD4)
  prephenate + H(+) = 3-phenylpyruvate + CO2 + H2O [RHEA:21648]
  chorismate = prephenate [RHEA:13897]
